Menaquinone biosynthesis in Pueribacillus theae

Class: Quinol/quinone metabolism. Proteins placed by automatic annotation (unreviewed entries).

Sub-pathway: menaquinol from 1,4-dihydroxy-2-naphthoate
Step 1 of 2: 1,4-dihydroxy-2-naphthoate polyprenyltransferase (EC 2.5.1.74). Genes: menA (DCC39_15620, A0A2U1JT33)
  an all-trans-polyprenyl diphosphate + 1,4-dihydroxy-2-naphthoate + H(+) = a 2-demethylmenaquinol + CO2 + diphosphate [RHEA:26478]
Step 2 of 2: demethylmenaquinone methyltransferase (EC 2.1.1.163). Genes: menG (DCC39_06120, A0A2U1K531)
  a 2-demethylmenaquinol + S-adenosyl-L-methionine = a menaquinol + S-adenosyl-L-homocysteine + H(+) [RHEA:42640]

Not placed at a step:
Member: o-succinylbenzoate synthase (EC 4.2.1.113). Genes: menC (DCC39_15590, A0A2U1JS57)
  (1R,6R)-6-hydroxy-2-succinyl-cyclohexa-2,4-diene-1-carboxylate = 2-succinylbenzoate + H2O [RHEA:10196]
Member: o-succinylbenzoate--CoA ligase (EC 6.2.1.26). Genes: menE (DCC39_15595, A0A2U1JT91)
  2-succinylbenzoate + ATP + CoA = 2-succinylbenzoyl-CoA + AMP + diphosphate [RHEA:17009]
Member: 2-succinyl-5-enolpyruvyl-6-hydroxy-3-cyclohexene-1-carboxylic-acid synthase (EC 2.2.1.9). Genes: menD (DCC39_15610, A0A2U1JS96)
  isochorismate + 2-oxoglutarate + H(+) = 5-enolpyruvoyl-6-hydroxy-2-succinyl-cyclohex-3-ene-1-carboxylate + CO2 [RHEA:25593]
Member: 2-succinyl-6-hydroxy-2,4-cyclohexadiene-1-carboxylate synthase (EC 4.2.99.20). Genes: menH (DCC39_15605, A0A2U1JS53)
  5-enolpyruvoyl-6-hydroxy-2-succinyl-cyclohex-3-ene-1-carboxylate = (1R,6R)-6-hydroxy-2-succinyl-cyclohexa-2,4-diene-1-carboxylate + pyruvate [RHEA:25597]
Member: 1,4-dihydroxy-2-naphthoyl-CoA synthase (EC 4.1.3.36). Genes: menB (DCC39_15600, A0A2U1JSU3), menB (DCC39_09225, A0A2U1K2T2)
  2-succinylbenzoyl-CoA + H(+) = 1,4-dihydroxy-2-naphthoyl-CoA + H2O [RHEA:26562]
